Organism: Vanilla planifolia
Source: MapMan bin assignment (PLAZA 5.0)

Genes assigned to this bin (3):
- HPP92_009018
- HPP92_014046
- HPP92_022444

MapMan bin: Multi-process regulation > G-protein-dependent signalling > heterotrimeric G-protein complex > non-canonical component alpha (XLG)
Identifier: 27.9.2.2
Parent bin: Multi-process regulation > G-protein-dependent signalling > heterotrimeric G-protein complex
